diacylglycerol and triacylglycerol biosynthesis

Organism: Ricinus communis
Source: CastorbeanCyc enzyme list, placed on PMN pathways by enzyme name (computationally predicted pathway/genome database)

Identifier: TRIGLSYN-PWY
Synonyms: triglyceride biosynthesis; Kennedy pathway; TAG biosynthesis
Pathway class: Fatty Acid and Lipid Biosynthesis
Linked pathways: a triacyl-sn-glycerol -> triacylglycerol degradation
Evidence in the reference record: experimental
References: PMID 22910056, 16135509, 2542283, 19150427

Summary (from the reference record of this pathway):
Triacylglycerol (TAG) is the major lipid reserve in plants and animals. The assembly of TAG occurs in the endoplasmic reticulum (ER). Four consecutive reactions are catalyzed by ER membrane bound enzymes. The two intermediates, phosphatidate and 1,2-diacylglycerol, are also substrates for the synthesis of membrane lipids glycosylglycerides and phosphoglycerides. Thus, the last step in the pathway, catalyzed by diacylglycerol acyltransferase, is the only dedicated step in triacylglycerol synthesis. The traditional Kennedy pathway does not include the reaction (EC 2.3.1.158, phospholipid:diacylglycerol acyltransferase, PDAT) where phospholipid is utilized as the acyl donor in TAG formation. The role of the PDAT route in TAG biosynthesis was clearly shown in yeast[PMID 10829075]. PDAT activity in plants was demonstrated in a few oil seed plants including caster bean[PMID 10829075]. The caster bean seeds have a high content of ricinoleat in the seed oil. Ricinoleat and other unusual fatty acids are modified from acyl groups linked to phospholipids, and transferred to TAG afterwards. PDAT was proposed playing an important role in the last step. However, the contribution of PDAT to TAG biosynthesis in other plants is not clear. Overexpressing or knockout of the Arabidopsis PDAT had no effect on TAG biosynthesis[PMID 15247387, 15907694]. The constitution of different species of saturated and unsaturated fatty acids at the sn-1, sn-2, and sn-3 positions of the glycerol backbone varies among different plants, and is determined by substrate specificities of the three acyltransferases involved in this pathway. The composition of distinct fatty acids in TAG determines the quality and property of lipids of different plants, and also contributes to cold temperature sensitivity of different plants.

Reactions in order:
1. an acyl-CoA + sn-glycerol 3-phosphate => a 2-lysophosphatidate + coenzyme A (EC 2.3.1.15; RXN-1381)
   enzyme: acyl-CoA:sn-glycerol-3-phosphate 1-O-acyltransferase, encoded by 45919.T000001, 29908.T000018, 28350.T000007, 29969.T000007, 30068.T000150, 30076.T000182, 30122.T000017, 29736.T000066, 29822.T000116, 27568.T000015
2. an acyl-CoA + a 2-lysophosphatidate => a phosphatidate + coenzyme A (EC 2.3.1.51; RXN-1623)
   enzyme: acyl-CoA:1-acyl-sn-glycerol-3-phosphate 2-O-acyltransferase, encoded by 27810.T000017, 29666.T000006, 29687.T000013, 30169.T000209, 30169.T000210, 30170.T000402, 30170.T000550, 30830.T000001, 29851.T000090
3. H2O + a phosphatidate => phosphate + a 1,2-diacyl-sn-glycerol (EC 3.1.3.4; PHOSPHATIDATE-PHOSPHATASE-RXN)
   enzyme: phosphatidate phosphatase, encoded by 28455.T000006, 29634.T000046, 29634.T000047, 29660.T000012, 29660.T000013, 30170.T000308, 30170.T000309, 29747.T000032, 29805.T000007, 27574.T000001
   follows step 4
4. CTP + a 1,2-diacyl-sn-glycerol => CDP + a phosphatidate + H+ (EC 2.7.1.174; RXN-12959)
   no enzyme is linked to this step in the database
5. 2 1,2-diacyl-sn-glycerol <=> a triacyl-sn-glycerol + a 2-acylglycerol (EC 2.3.1; RXN-12383)
   no enzyme is linked to this step in the database
   follows step 3
6. a phosphatidylcholine + a 1,2-diacyl-sn-glycerol => a triacyl-sn-glycerol + a 2-lysophosphatidylcholine (EC 2.3.1.158; RXN-1641)
   enzyme: Phospholipid:diacylglycerol acyltransferase, encoded by 29912.T000012, 29991.T000008, 29637.T000044, 29706.T000035
   follows step 3
7. a 1,2-diacyl-sn-glycerol + an acyl-CoA => a triacyl-sn-glycerol + coenzyme A (EC 2.3.1.20; DIACYLGLYCEROL-O-ACYLTRANSFERASE-RXN)
   enzyme: acyl-CoA:diacylglycerol acyltransferase, encoded by 29912.T000099, 29983.T000068, 29983.T000069, 29983.T000070, 29983.T000071, 30024.T000062, 30128.T000117, 30131.T000161, 29682.T000014, 29742.T000056, 29757.T000017, 29801.T000101, 29889.T000177
   follows step 3

Genes (46): 45919.T000001, 29908.T000018, 28350.T000007, 29969.T000007, 30068.T000150, 30076.T000182, 30122.T000017, 29736.T000066, 29822.T000116, 27568.T000015, 27810.T000017, 29666.T000006, 29687.T000013, 30169.T000209, 30169.T000210, 30170.T000402, 30170.T000550, 30830.T000001, 29851.T000090, 28455.T000006, 29634.T000046, 29634.T000047, 29660.T000012, 29660.T000013, 30170.T000308, 30170.T000309, 29747.T000032, 29805.T000007, 27574.T000001, 29912.T000012, 29991.T000008, 29637.T000044, 29706.T000035, 29912.T000099, 29983.T000068, 29983.T000069, 29983.T000070, 29983.T000071, 30024.T000062, 30128.T000117, 30131.T000161, 29682.T000014, 29742.T000056, 29757.T000017, 29801.T000101, 29889.T000177
